One subsystem of 2850322.3 (emmamglass/ProbioticsAndWomensHealth), a genome-scale metabolic model of Diplocloster modestus: 64 reactions and 61 genes.
The model file names no subsystems; reactions are grouped by the subsystem or pathway that their identifiers have in BiGG, VMH, KEGG or MetaCyc, so a group may be only a fragment of its pathway.
Identifiers like bpro:PMF13cell1_04950 are KEGG genes, often of other species, which seem to stand in for this genome's matching genes.

1. CARBPSYN-RXN, EC 6.3.5.5
   L-Glutamine + H2CO3 + H2O + 2 ATP => Carbamoylphosphate + 2 ADP + Phosphate + L-Glutamate + 2 H+  (cytosol)
   Genes: haxi:HAALTHF_04080n or bpro:PMF13cell1_04950 or rob:CK5_34090

2. ASPCARBTRANS-RXN, EC 2.1.3.2
   L-Aspartate + Carbamoylphosphate => N-Carbamoyl-L-aspartate + Phosphate + H+  (cytosol)
   Genes: blau:DQQ01_08700 or rgn:RGna_02150

3. Dihydroorotase, EC 3.5.2.3
   H+ + N-Carbamoyl-L-aspartate <=> H2O + S-Dihydroorotate  (cytosol)
   Genes: bhan:CGC63_12160

4. (S)-Dihydroorotate:Nad+ Oxidoreductase, EC 1.3.1.14, 1.3.3.2
   S-Dihydroorotate + NAD <=> NADH + H+ + Orotate  (cytosol)
   Genes: mmh:Mmah_1462 or bpro:PMF13cell1_03083 or tsu:Tresu_2513

5. OPRT, EC 2.4.2.10
   Orotidylic acid + PPi + H+ <=> Orotate + PRPP  (cytosol)
   Genes: fpa:FPR_18380 or rum:CK1_20030

6. UMP diphosphorylase, EC 2.4.2.9
   Uracil + PRPP => PPi + H+ + UMP  (cytosol)
   Genes: rho:RHOM_16080

7. Rxnqt-4150, EC 3.1.3.5
   UMP + H2O => Uridine + Phosphate  (cytosol)
   Genes: elm:ELI_2095 or bih:BIP78_1623 or gpa:GPA_27650 or bpro:PMF13cell1_04066 or bcir:C2I06_22655 or blm:BLLJ_1425

8. ITP:uridine 5'-phosphotransferase, EC 2.7.1.48
   ITP + Uridine <=> H+ + IDP + UMP  (cytosol)
   Genes: csr:Cspa_c40660 or rum:CK1_18370

9. ITP:cytidine 5'-phosphotransferase, EC 2.7.1.48
   ITP + Cytidine <=> CMP + H+ + IDP  (cytosol)
   Genes: csr:Cspa_c40660 or rum:CK1_18370

10. dUTP:uridine 5'-phosphotransferase, EC 2.7.1.48
   dUTP + Uridine <=> dUDP + H+ + UMP  (cytosol)
   Genes: csr:Cspa_c40660 or rum:CK1_18370

11. dGTP:uridine 5'-phosphotransferase, EC 2.7.1.48
   dGTP + Uridine <=> H+ + UMP + dGDP  (cytosol)
   Genes: csr:Cspa_c40660 or rum:CK1_18370

12. GTP:uridine 5'-phosphotransferase, EC 2.7.1.48
   GTP + Uridine <=> GDP + H+ + UMP  (cytosol)
   Genes: csr:Cspa_c40660 or rum:CK1_18370

13. UTP:uridine 5'-phosphotransferase, EC 2.7.1.48
   UTP + Uridine <=> UDP + H+ + UMP  (cytosol)
   Genes: csr:Cspa_c40660 or rum:CK1_18370

14. dCTP:uridine 5'-phosphotransferase, EC 2.7.1.48
   Uridine + dCTP <=> H+ + UMP + dCDP  (cytosol)
   Genes: csr:Cspa_c40660 or rum:CK1_18370

15. dTTP:uridine 5'-phosphotransferase, EC 2.7.1.48
   Uridine + TTP <=> H+ + UMP + dTDP  (cytosol)
   Genes: csr:Cspa_c40660 or rum:CK1_18370

16. ATP:uridine 5'-phosphotransferase, EC 2.7.1.48
   ATP + Uridine <=> ADP + H+ + UMP  (cytosol)
   Genes: csr:Cspa_c40660 or rum:CK1_18370

17. dATP:uridine 5'-phosphotransferase, EC 2.7.1.48
   dATP + Uridine <=> H+ + UMP + dADP  (cytosol)
   Genes: csr:Cspa_c40660 or rum:CK1_18370

18. Ump Kinase, EC 2.7.4.14, 2.7.4.22, 2.7.4.4
   ATP + H+ + UMP <=> ADP + UDP  (cytosol)
   Genes: byl:A4V09_06825 or rho:RHOM_08385 or cbol:CGC65_08495 or bhan:CGC63_08625

19. dATP:cytidine 5'-phosphotransferase, EC 2.7.1.48
   dATP + Cytidine <=> CMP + H+ + dADP  (cytosol)
   Genes: csr:Cspa_c40660 or rum:CK1_18370

20. dTTP:cytidine 5'-phosphotransferase, EC 2.7.1.48
   TTP + Cytidine <=> dTDP + CMP + H+  (cytosol)
   Genes: csr:Cspa_c40660 or rum:CK1_18370

21. dCTP:cytidine 5'-phosphotransferase, EC 2.7.1.48
   dCTP + Cytidine <=> dCDP + CMP + H+  (cytosol)
   Genes: csr:Cspa_c40660 or rum:CK1_18370

22. 2'-Deoxycytidine diphosphate:oxidized-thioredoxin 2'-oxidoreductase, EC 1.17.4.1
   CDP + trdrd <=> H2O + dCDP + trdox  (cytosol)
   Genes: nfn:NFRAN_1857 or ele:Elen_2288 or mkr:MKOR_38700 or csci:HDCHBGLK_02477

23. Cytidylate Kinase, EC 2.7.4.14, 2.7.4.25
   ATP + H+ + dCMP <=> ADP + dCDP  (cytosol)
   Genes: byl:A4V09_06825 or rho:RHOM_08385 or cbol:CGC65_08495

24. dCDP nucleotidohydrolase, EC 3.6.1.12, 3.6.1.6
   H2O + dCDP => Phosphate + 2 H+ + dCMP  (cytosol)
   Genes: tgr:Tgr7_0591

25. 5'-Nucleotidase (Dcmp), EC 3.1.3.-, 3.1.3.5
   dCMP + H2O => Deoxycytidine + Phosphate  (cytosol)
   Genes: elm:ELI_2095 or bih:BIP78_1623 or gpa:GPA_27650 or bpro:PMF13cell1_04066 or bcir:C2I06_22655 or blm:BLLJ_1425

26. Deoxycytidine aminohydrolase, EC 3.5.4.14, 3.5.4.5
   H2O + H+ + Deoxycytidine <=> NH3 + Deoxyuridine  (cytosol)
   Genes: capr:EQM14_12455 or cso:CLS_19870

27. deoxyuridine:orthophosphate 2-deoxy-D-ribosyltransferase, EC 2.4.2.1, 2.4.2.23, 2.4.2.3
   Phosphate + Deoxyuridine <=> Uracil + deoxyribose-1-phosphate  (cytosol)
   Genes: mbf:BHV42_07335 or psyt:DSAG12_03462 or spoa:EQM13_03920 or ssm:Spirs_3920 or cno:NT01CX_1499 or anr:Ana3638_17820

28. Uridine:Phosphate Alpha-D-Ribosyltransferase, EC 2.4.2.2, 2.4.2.3
   Phosphate + Uridine <=> Uracil + Ribose 1-phosphate  (cytosol)
   Genes: mbf:BHV42_07335 or psyt:DSAG12_03462 or spoa:EQM13_03920 or ssm:Spirs_3920 or cno:NT01CX_1499

29. Cytidine:orthophosphate alpha-D-ribosyltransferase, EC 2.4.2.2
   Cytosine + Ribose 1-phosphate => Phosphate + Cytidine  (cytosol)
   Genes: cno:NT01CX_1499

30. UTP:cytidine 5'-phosphotransferase, EC 2.7.1.48
   UTP + Cytidine <=> UDP + CMP + H+  (cytosol)
   Genes: csr:Cspa_c40660 or rum:CK1_18370

31. dUTP:cytidine 5'-phosphotransferase, EC 2.7.1.48
   dUTP + Cytidine <=> CMP + H+ + dUDP  (cytosol)
   Genes: csr:Cspa_c40660 or rum:CK1_18370

32. 2'-Deoxyuridine 5'-diphosphate:oxidized-thioredoxin, EC 1.17.4.1
   UDP + trdrd <=> H2O + dUDP + trdox  (cytosol)
   Genes: nfn:NFRAN_1857 or ele:Elen_2288 or mkr:MKOR_38700 or csci:HDCHBGLK_02477

33. Thioredoxin Reductase (Nadph), EC 1.6.4.5, 1.8.1.9
   trdox + NADPH + H+ <=> trdrd + NADP  (cytosol)
   Genes: tsg:HLK68_01680 or lor:AYI71_07510 or ibu:IB211_00101 or dms:E8L03_13125 or tfa:BW733_11380 or git:C6V83_10585 or bprs:CK3_07190 or cso:CLS_36880 or elm:ELI_0642

34. dGTP:cytidine 5'-phosphotransferase, EC 2.7.1.48
   dGTP + Cytidine <=> CMP + H+ + dGDP  (cytosol)
   Genes: csr:Cspa_c40660 or rum:CK1_18370

35. ATP:cytidine 5'-phosphotransferase, EC 2.7.1.-, 2.7.1.213, 2.7.1.48
   ATP + Cytidine <=> ADP + CMP + H+  (cytosol)
   Genes: csr:Cspa_c40660 or rum:CK1_18370

36. GTP:cytidine 5'-phosphotransferase, EC 2.7.1.-, 2.7.1.48
   GTP + Cytidine <=> GDP + CMP + H+  (cytosol)
   Genes: csr:Cspa_c40660 or rum:CK1_18370

37. Cytidine Deaminase, EC 3.5.4.5
   H2O + H+ + Cytidine <=> NH3 + Uridine  (cytosol)
   Genes: capr:EQM14_12455 or cso:CLS_19870

38. Thymidine:Phosphate Deoxy-Alpha-D-Ribosyltransferase, EC 2.4.2.2, 2.4.2.4
   Phosphate + Thymidine <=> deoxyribose-1-phosphate + Thymine  (cytosol)
   Genes: cno:NT01CX_1499

39. 5-Methylcytosine aminohydrolase, EC 3.5.4.1
   5-Methylcytosine + H2O + H+ <=> Thymine + NH3  (cytosol)
   Genes: loki:Lokiarch_40350

40. Dcmp Aminohydrolase, EC 3.5.4.12
   H2O + H+ + dCMP <=> NH3 + dUMP  (cytosol)
   Genes: blab:EYS05_01225

41. 5'-Nucleotidase (Dump), EC 3.1.3.5
   dUMP + H2O => Deoxyuridine + Phosphate  (cytosol)
   Genes: elm:ELI_2095 or bih:BIP78_1623 or gpa:GPA_27650 or bpro:PMF13cell1_04066 or bcir:C2I06_22655 or blm:BLLJ_1425

42. 5,10-Methylenetetrahydrofolate:dUMP C-methyltransferase, EC 2.1.1.45
   5-10-Methylenetetrahydrofolate + dUMP => dTMP + Dihydrofolate  (cytosol)
   Genes: cct:CC1_24960

43. 5'-nucleotidase (dTMP), EC 3.1.3.35, 3.1.3.5
   dTMP + H2O => Thymidine + Phosphate  (cytosol)
   Genes: elm:ELI_2095 or bih:BIP78_1623 or gpa:GPA_27650 or bpro:PMF13cell1_04066 or bcir:C2I06_22655 or blm:BLLJ_1425

44. Cytidine-5'-Monophosphate Phosphohydrolase, EC 3.1.3.5, 3.1.3.91
   CMP + H2O => Cytidine + Phosphate  (cytosol)
   Genes: elm:ELI_2095 or bih:BIP78_1623 or gpa:GPA_27650 or bpro:PMF13cell1_04066 or bcir:C2I06_22655 or blm:BLLJ_1425

45. Dihydropyrimidinase, EC 3.5.2.2
   Hydrouracil + H2O <=> 3-Ureidopropanoate + H+  (cytosol)
   Genes: cpy:Cphy_1496

46. Beta-ureidopropionase, EC 3.5.1.6
   H2O + 2 H+ + 3-Ureidopropanoate => beta-Alanine + CO2 + NH3  (cytosol)
   Genes: rbn:RBXJA2T_00395

47. 5,6-Dihydrothymine amidohydrolase, EC 3.5.2.2
   Dihydrothymine + H2O <=> 3-Ureidoisobutyrate + H+  (cytosol)
   Genes: cpy:Cphy_1496

48. 3-Ureidoisobutyrate amidohydrolase, EC 3.5.1.6
   H2O + 2 H+ + 3-Ureidoisobutyrate => L-3-Amino-isobutyrate + CO2 + NH3  (cytosol)
   Genes: rbn:RBXJA2T_00395

49. Dutp Pyrophosphatase, EC 3.6.1.19, 3.6.1.23
   H2O + dUTP => PPi + 2 H+ + dUMP  (cytosol)
   Genes: rum:CK1_18870 or pbq:C3V37_07720 or blab:EYS05_09875

50. Cytidylate Kinase, EC 2.7.4.14, 2.7.4.25
   ATP + CMP + H+ <=> ADP + CDP  (cytosol)
   Genes: byl:A4V09_06825 or rho:RHOM_08385 or cbol:CGC65_08495

51. CTP synthase, EC 6.3.4.2
   H2O + ATP + L-Glutamine + UTP => ADP + Phosphate + L-Glutamate + CTP + 2 H+  (cytosol)
   Genes: hhm:BN341_18130 or rho:RHOM_02460

52. Ctp Diphosphohydrolase (Diphosphate-Forming), EC 3.6.1.-, 3.6.1.65, 3.6.1.8
   CTP + H2O => PPi + CMP + 2 H+  (cytosol)
   Genes: arf:AR1Y2_0359

53. Utp:Ammonia Ligase (Adp-Forming), EC 6.3.4.2
   ATP + NH3 + UTP => ADP + Phosphate + CTP + 2 H+  (cytosol)
   Genes: hhm:BN341_18130 or rho:RHOM_02460

54. ATP:pseudouridine 5'-phosphotransferase, EC 2.7.1.83
   Pseudouridine + ATP <=> Pseudouridine 5'-phosphate + ADP + H+  (cytosol)
   Genes: chy:CHY_0076

55. 2',3'-Cyclic UMP 3'-nucleotidohydrolase, EC 3.1.4.16
   2',3'-Cyclic UMP + H2O <=> 3'-UMP + H+  (cytosol)
   Genes: bcir:C2I06_22655 or pxl:BS614_05930

56. 3'-nucleotidase (3'-UMP), EC 3.1.3.6
   H2O + 3'-UMP => Phosphate + Uridine  (cytosol)
   Genes: bcir:C2I06_22655 or pxl:BS614_05930

57. 2',3'-Cyclic CMP 3'-nucleotidohydrolase, EC 3.1.4.16
   2',3'-Cyclic CMP + H2O <=> 3'-CMP + H+  (cytosol)
   Genes: bcir:C2I06_22655 or pxl:BS614_05930

58. 3'-nucleotidase (3'-cMP), EC 3.1.3.6
   H2O + 3'-CMP => Phosphate + Cytidine  (cytosol)
   Genes: bcir:C2I06_22655 or pxl:BS614_05930

59. Cytosine aminohydrolase, EC 3.5.4.1
   Cytosine + H2O + H+ => NH3 + Uracil  (cytosol)
   Genes: loki:Lokiarch_40350

60. ODCase, EC 4.1.1.23
   H+ + Orotidylic acid => CO2 + UMP  (cytosol)
   Genes: coo:CCU_24050

61. Uridine triphosphate pyrophosphohydrolase, EC 3.6.1.19, 3.6.1.8
   H2O + UTP => PPi + 2 H+ + UMP  (cytosol)
   Genes: arf:AR1Y2_0359

62. Udpglucose Pyrophosphohydrolase, EC 3.6.1.45, 3.6.1.8, 3.6.1.9
   H2O + UDP-glucose => 2 H+ + Glucose-1-phosphate + UMP  (cytosol)
   Genes: arf:AR1Y2_0359

63. dCTP nucleotidohydrolase, EC 3.6.1.12, 3.6.1.65, 3.6.1.9
   dCTP + H2O => PPi + 2 H+ + dCMP  (cytosol)
   Genes: tgr:Tgr7_0591

64. 3-Hydroxypropionate:Nadp+ Oxidoreductase, EC 1.1.1.-, 1.1.1.298
   Hydracrylic acid + NADP <=> NADPH + H+ + 3-Oxopropanoate  (cytosol)
   Genes: cis:CINS_0939

Genes: tsg:HLK68_01680, lor:AYI71_07510, ibu:IB211_00101, dms:E8L03_13125, tfa:BW733_11380, git:C6V83_10585, bprs:CK3_07190, cso:CLS_36880, elm:ELI_0642, haxi:HAALTHF_04080n, bpro:PMF13cell1_04950, rob:CK5_34090, elm:ELI_2095, bih:BIP78_1623, gpa:GPA_27650, bpro:PMF13cell1_04066, bcir:C2I06_22655, blm:BLLJ_1425, rho:RHOM_16080, cpy:Cphy_1496, blau:DQQ01_08700, rgn:RGna_02150, csr:Cspa_c40660, rum:CK1_18370, rum:CK1_18870, pbq:C3V37_07720, blab:EYS05_09875, nfn:NFRAN_1857, ele:Elen_2288, mkr:MKOR_38700, csci:HDCHBGLK_02477, mbf:BHV42_07335, psyt:DSAG12_03462, spoa:EQM13_03920, ssm:Spirs_3920, cno:NT01CX_1499, anr:Ana3638_17820, fpa:FPR_18380, rum:CK1_20030, byl:A4V09_06825, rho:RHOM_08385, cbol:CGC65_08495, bhan:CGC63_08625, hhm:BN341_18130, rho:RHOM_02460, chy:CHY_0076, mmh:Mmah_1462, bpro:PMF13cell1_03083, tsu:Tresu_2513, rbn:RBXJA2T_00395, pxl:BS614_05930, loki:Lokiarch_40350, cct:CC1_24960, coo:CCU_24050, blab:EYS05_01225, arf:AR1Y2_0359, bhan:CGC63_12160, capr:EQM14_12455, cso:CLS_19870, tgr:Tgr7_0591, cis:CINS_0939

Subsystem: Pyrimidine metabolism